Dimethylallyl diphosphate biosynthesis in Rhodoferax lacus

Class: Isoprenoid biosynthesis. Proteins placed by automatic annotation (unreviewed entries).

Sub-pathway: dimethylallyl diphosphate from (2E)-4-hydroxy-3-methylbutenyl diphosphate
Step 1 of 1: 4-hydroxy-3-methylbut-2-enyl diphosphate reductase (EC 1.17.7.4). Genes: ispH (DIC66_05265, A0A3E1RHN7)
  isopentenyl diphosphate + 2 oxidized [2Fe-2S]-[ferredoxin] + H2O = (2E)-4-hydroxy-3-methylbut-2-enyl diphosphate + 2 reduced [2Fe-2S]-[ferredoxin] + 2 H(+) [RHEA:24488]
  dimethylallyl diphosphate + 2 oxidized [2Fe-2S]-[ferredoxin] + H2O = (2E)-4-hydroxy-3-methylbut-2-enyl diphosphate + 2 reduced [2Fe-2S]-[ferredoxin] + 2 H(+) [RHEA:24825]
